Thiamine diphosphate biosynthesis in Hymenobacter amundsenii

Class: Cofactor biosynthesis. Proteins placed by automatic annotation (unreviewed entries).

Sub-pathway: thiamine diphosphate from thiamine phosphate
Step 1 of 1: thiamine-phosphate kinase (EC 2.7.4.16). Genes: thiL (CDA63_03570, A0A246FP14)
  thiamine phosphate + ATP = thiamine diphosphate + ADP [RHEA:15913]
